A KEGG organism pathway
Organism: Epinephelus lanceolatus (giant grouper) (Eukaryotes > Animals > Fishes > other Teleostei)
Derived from the reference map by orthology, which does not show that the pathway is active here.

[Interactions and regulation (reference wiring, genes placed by orthology)]
rspo1 group (rspo1, rspo4, rspo2, rspo3, 117270986 [RSPO3]) is linked to lgr4 group (lgr4, lgr6, 117249353 [LGR5], 117261972 [LGR5]) (relation type not given).
rspo1 group inhibits rnf43 and znrf3.
znrf3 inhibits fzd2 group (fzd2, fzd3a, fzd4, fzd5, fzd8a, fzd6, fzd1, fzd10, fzd9b, 117256439 [FZD3], 117271475 [FZD5_8], 117249964 [FZD1_7], 117251447 [FZD1_7], 117266301 [FZD1_7]).
fzd2 group acts indirectly on dvl2 group (dvl2, dvl1a, dvl3b, 117272325 [DVL]).
dvl2 group inhibits gsk3ba.
dvl2 group binds csnk2a4 group (csnk2a4, csnk2a2a, csnk2a2b, csnk2b, 117265202 [CSNK2A], 117265654 [CSNK2B]).
gsk3ba binds gbp.
gsk3ba inhibits ctnnb1/117263601 [CTNNB1] by phosphorylation.
gbp binds dvl2 group.
ctnnb1/117263601 [CTNNB1] activates tcf7 group (tcf7, tcf7l1b, tcf7l2, lef1, 117245747 [TCF7], 117254049 [TCF7L1], 117269726 [TCF7L1]).
tcf7 group induces expression of mych/myca/117271564 [MYC], jun/june/117271897 [JUN], ccnd1 group (ccnd1, ccnd2a, ccndx, ccnd3, 117261946 [CCND1], 117249418 [CCND2]) and ppardb.
rnf43 inhibits fzd2 group.
dand5 inhibits wnt2ba group (wnt2ba, wnt2, wnt3, wnt3a, wnt4, wnt4b, wnt5b, wnt5a, wnt6b, wnt7ba, wnt7aa, wnt7ab, wnt7bb, wnt8b, wnt9b, wnt9a, wnt10a, wnt10b, wnt11, wnt16, wnt1, 117257802 [WNT2], 117261400 [WNT8], 117261450 [WNT8]).
wnt2ba group activates fzd2 group and lrp6/lrp5.
lrp6/lrp5 binds fzd2 group.
notum2/notum1b/notum1a inhibits wnt2ba group.
sfrp1a group (sfrp1a, sfrp2, sfrp2l, frzb, sfrp5) inhibits wnt2ba group and fzd2 group.
cxxc4/117245730 [IDAX] inhibits dvl2 group.
prkacba group (prkacba, prkacab, prkacaa, prkacbb) binds psen1.
prkacba group inhibits gsk3ba.
prkacba group phosphorylates ctnnb1/117263601 [CTNNB1].
psen1 activates ctnnb1/117263601 [CTNNB1].
csnk1a1 binds axin1 group (axin1, axin2, 117255476 [AXIN1], 117255517 [AXIN2]) and ctnnb1/117263601 [CTNNB1].
axin1 group binds csnk1e/117268524 [CSNK1E], dvl2 group, gsk3ba, apc2/apc and ctnnb1/117263601 [CTNNB1].
apc2/apc binds ctnnb1/117263601 [CTNNB1] and dvl2 group.
lzts2a/117246789 [LZTS2] inhibits ctnnb1/117263601 [CTNNB1].
map3k7/117267585 [MAP3K7] phosphorylates nlk2/nlk1.
nlk2/nlk1 inhibits tcf7 group by phosphorylation.
sirt1 inhibits ctnnb1/117263601 [CTNNB1].
chd8 inhibits ctnnb1/117263601 [CTNNB1].
ruvbl1 binds tcf7 group and ctnnb1/117263601 [CTNNB1].
smad10a group (smad10a, smad4a, 117252732 [SMAD4], 117265853 [SMAD4]) activates tcf7 group.
ep300a group (ep300a, crebbpa, crebbpb, ep300b) binds tcf7 group.
sost inhibits lrp6/lrp5.
bambia activates lrp6/lrp5 and fzd2 group by binding.
bambia activates dvl2 group.
apcdd1l/117271434 [APCDD1] inhibits wnt2ba group and lrp6/lrp5.
nkd1/nkd2b activates dvl2 group.
nkd1/nkd2b inhibits dvl2 group.
dvl2 group acts indirectly on rac1b group (rac1b, rac2, rac3b, 117247317 [RAC1]).
dvl2 group binds 117272519 [VANGL] and prickle2b group (prickle2b, prickle3, prickle1a, 117249560 [PRICKLE], 117258946 [PRICKLE]).
prickle2b group binds 117272519 [VANGL].
rac1b group activates mapk8b group (mapk8b, mapk8a, mapk9, mapk10).
senp2 inhibits dvl2 group.
tp53 acts indirectly on siah1.
siah1 binds cacybp and ctnnb1/117263601 [CTNNB1].
cacybp binds skp1.
skp1 binds tbl1x/tbl1xr1a/tbl1xr1b.
tbl1x/tbl1xr1a/tbl1xr1b binds apc2/apc.
tbl1x/tbl1xr1a/tbl1xr1b ubiquitinates ctnnb1/117263601 [CTNNB1].
apc2/apc binds skp1.
fbxw11a ubiquitinates ctnnb1/117263601 [CTNNB1].
fbxw11a binds skp1.
skp1 binds 117264677 [CUL1].
117264677 [CUL1] binds rbx1.
ctnnbip1 inhibits ctnnb1/117263601 [CTNNB1].
sox17 inhibits tcf7 group.
ctbp2a group (ctbp2a, ctbp1l, 117247024 [CTBP], 117261262 [CTBP]) inhibits tcf7 group.
tle3b group (tle3b, tle2b, tle2a, tle3a, 117252036 [GRO], 117268830 [GRO]) inhibits tcf7 group.
ctnnd2a/ctnnd2b inhibits tcf7 group.
rhoca group (rhoca, rhoab, rhoaa, 117257391 [RHOA], 117257918 [RHOA], 117258243 [RHOA]) acts indirectly on mapk8b group.
rhoca group dissociates from daam2/daam1a/daam1b.
rhoca group activates rock2a/117270871 [ROCK2].
daam2/daam1a/daam1b binds dvl2 group.
wnt11 activates fzd2 group.
fzd2 group binds gpc4, ror1/ror2 and ryk.
invs binds dvl2 group.
wnt5b/wnt5a activates fzd2 group.
fzd2 group acts indirectly on plcb3 group (plcb3, plcb2, plcb1l, plcb4b, 117247302 [PLCB]).
plcb3 group is linked to camk2d1 group (camk2d1, camk2g2, camk2b1, camk2d2, camk2a, camk2b2, 117247050 [CAMK2]), ppp3cca group (ppp3cca, ppp3ccb, ppp3ca, ppp3r1b, 117261048 [PPP3C], 117272656 [PPP3C], 117248246 [PPP3R], 117250420 [PPP3R]) and prkcaa group (prkcaa, prkcab, prkcbb, prkcg, 117254945 [PRKCB]) via Calcium cation.
ppp3cca group dephosphorylates nfatc1 group (nfatc1, nfatc2b, nfatc2a, nfatc3a, nfatc4, 117265565 [NFATC1], 117266142 [NFATC1], 117261590 [NFATC3]).

[Genes]
wnt2ba (117256458): wingless-type MMTV integration site family, member 2Ba [K00182]
117257802: wingless-type MMTV integration site family, member 2 [K00182]
wnt2 (117261871): protein Wnt-2 [K00182]
wnt3 (117246906): proto-oncogene Wnt-3 [K00312]
wnt3a (117271746): protein Wnt-3a [K00312]
wnt4 (117256372): protein Wnt-4a [K00408]
wnt4b (117265591): wingless-type MMTV integration site family, member 4b [K00408]
wnt5b (117249115): protein Wnt-5b [K00444]
wnt5a (117258556): protein Wnt-5a [K00444]
wnt6b (117251051): protein Wnt-6 [K00445]
wnt7ba (117249288): protein Wnt-7b isoform X1 [K00572]
wnt7aa (117256353): wingless-type MMTV integration site family, member 7Aa [K00572]
wnt7ab (117257761): wingless-type MMTV integration site family, member 7 [K00572]
wnt7bb (117262830): protein Wnt-7b isoform X1 [K00572]
wnt8b (117248654): protein Wnt-8b [K00714]
117261400: wingless-type MMTV integration site family, member 8 [K00714]
117261450: wingless-type MMTV integration site family, member 8 [K00714]
wnt9b (117268019): protein Wnt-9b [K01064]
wnt9a (117272466): protein Wnt-9a [K01064]
wnt10a (117249891): protein Wnt-10a [K01357]
wnt10b (117257692): protein Wnt-10b isoform X1 [K01357]
wnt11 (117263481): protein Wnt-11 [K01384]
wnt16 (117249481): protein Wnt-16 [K01558]
dand5 (117256046): cerberus 1 [K01645]
apc2 (117254493): adenomatous polyposis coli protein 2 [K02085]
apc (117269591): adenomatous polyposis coli protein isoform X1 [K02085]
117263601: catenin beta 1 [K02105]
ctnnb1 (117265767): catenin beta 1 [K02105]
117255476: axin-1-like isoform X1 [K02157]
axin1 (117269001): axin-1 isoform X1 [K02157]
sfrp1a (117251975): secreted frizzled-related protein 1 [K02166]
sfrp2 (117254789): secreted frizzled-related protein 2 [K02176]
sfrp2l (117259491): secreted frizzled-related protein 2 [K02176]
sfrp5 (117247898): secreted frizzled-related protein 5 [K02222]
fzd2 (117267875): frizzled-2 [K02235]
117256439: frizzled-3-like isoform X1 [K02329]
fzd3a (117271012): frizzled-3a [K02329]
dvl2 (117246090): segment polarity protein dishevelled homolog DVL-2 [K02353]
dvl1a (117258277): segment polarity protein dishevelled homolog DVL-1 isoform X1 [K02353]
dvl3b (117260005): segment polarity protein dishevelled [K02353]
117272325: segment polarity protein dishevelled [K02353]
fzd4 (117260025): frizzled-4 [K02354]
fzd5 (117251762): frizzled-5 [K02375]
fzd8a (117264338): frizzled-8a [K02375]
117271475: frizzled 5/8 [K02375]
fzd6 (117266229): frizzled-6 [K02376]
117249964: frizzled-7-A-like [K02432]
117251447: frizzled-7-A-like [K02432]
fzd1 (117266207): frizzled-1 [K02432]
117266301: uncharacterized protein LOC117266301 [K02432]
117245747: transcription factor 7-like [K02620]
tcf7 (117268549): transcription factor 7 isoform X1 [K02620]
prkcaa (117255414): protein kinase C, alpha, a isoform X1 [K02677; EC 2.7.11.13]
prkcab (117268354): protein kinase C alpha type isoform X1 [K02677; EC 2.7.11.13]
fzd10 (117253208): frizzled-10 [K02842]
fzd9b (117260314): frizzled-9b [K02842]
lrp6 (117249166): low-density lipoprotein receptor-related protein 6 isoform X1 [K03068]
lrp5 (117262364): low-density lipoprotein receptor-related protein 5 [K03068]
gsk3ba (117251073): glycogen synthase kinase-3 beta isoform X1 [K03083; EC 2.7.11.26]
skp1 (117262658): S-phase kinase-associated protein 1 [K03094]
gbp (117266464): frequently rearranged in advanced T-cell lymphomas 2 [K03096]
csnk2a4 (117256848): casein kinase II subunit alpha isoform X1 [K03097; EC 2.7.11.1]
csnk2a2a (117257262): casein kinase II subunit alpha'-like [K03097; EC 2.7.11.1]
csnk2a2b (117262615): casein kinase II subunit alpha' [K03097; EC 2.7.11.1]
117265202: casein kinase II subunit alpha-like [K03097; EC 2.7.11.1]
csnk2b (117263764): casein kinase II subunit beta [K03115]
117265654: casein kinase II subunit beta [K03115]
wnt1 (117257693): protein Wnt-1 [K03209]
nkd1 (117259545): protein naked cuticle homolog 1 [K03213]
nkd2b (117265378): protein naked cuticle homolog 2-like isoform X1 [K03213]
117245730: CXXC-type zinc finger protein 5-like [K03344]
cxxc4 (117254860): CXXC-type zinc finger protein 4 [K03344]
senp2 (117267543): sentrin-specific protease 2 (axin associating molecule) [K03345; EC 3.4.22.68]
117264677: cullin-1 [K03347]
fbxw11a (117260997): F-box and WD-40 domain protein 1/11 [K03362]
rbx1 (117268068): E3 ubiquitin-protein ligase RBX1 [K03868; EC 2.3.2.32]
117249353: leucine-rich repeat-containing G-protein coupled receptor 5-like isoform X1 [K04308]
117261972: leucine-rich repeat-containing G-protein coupled receptor 5-like [K04308]
lgr4 (117257471): leucine-rich repeat-containing G-protein coupled receptor 4 [K04309]
prkacba (117254444): protein kinase, cAMP-dependent, catalytic, beta a isoform X1 [K04345; EC 2.7.11.11]
prkacab (117255397): cAMP-dependent protein kinase catalytic subunit alpha [K04345; EC 2.7.11.11]
prkacaa (117268372): protein kinase, cAMP-dependent, catalytic, alpha, genome duplicate a isoform X1 [K04345; EC 2.7.11.11]
prkacbb (117271818): protein kinase, cAMP-dependent, catalytic, beta b isoform X1 [K04345; EC 2.7.11.11]
ppp3cca (117253026): protein phosphatase 3, catalytic subunit, gamma isozyme, a isoform X1 [K04348; EC 3.1.3.16]
117261048: serine/threonine-protein phosphatase 2B catalytic subunit alpha isoform-like isoform X1 [K04348; EC 3.1.3.16]
ppp3ccb (117270165): protein phosphatase 3, catalytic subunit, gamma isozyme, b isoform X1 [K04348; EC 3.1.3.16]
ppp3ca (117271708): serine/threonine-protein phosphatase 2B catalytic subunit alpha isoform isoform X1 [K04348; EC 3.1.3.16]
117272656: serine/threonine-protein phosphatase 2B catalytic subunit alpha isoform isoform X1 [K04348; EC 3.1.3.16]
mych (117257284): myelocytomatosis oncogene homolog [K04377]
myca (117264404): transcriptional regulator Myc-A [K04377]
117271564: transcriptional regulator Myc-B-like [K04377]
117255517: axin 2 [K04385]
axin2 (117268394): axin 2 [K04385]
117247317: ras-related C3 botulinum toxin substrate 1 [K04392]
rac1b (117268536): ras-related C3 botulinum toxin substrate 1-like [K04392]
117267585: mitogen-activated protein kinase kinase kinase 7-like [K04427; EC 2.7.11.25]
map3k7 (117270756): mitogen-activated protein kinase kinase kinase 7 isoform X1 [K04427; EC 2.7.11.25]
mapk8b (117246944): LOW QUALITY PROTEIN: mitogen-activated protein kinase 8 [K04440; EC 2.7.11.24]
mapk8a (117248336): mitogen-activated protein kinase 8 isoform X1 [K04440; EC 2.7.11.24]
mapk9 (117260760): mitogen-activated protein kinase 9 isoform X1 [K04440; EC 2.7.11.24]
mapk10 (117269589): mitogen-activated protein kinase 10 isoform X1 [K04440; EC 2.7.11.24]
nfatc1 (117264146): nuclear factor of activated T-cells, cytoplasmic 1 isoform X1 [K04446]
117265565: nuclear factor of activated T-cells, cytoplasmic 1-like [K04446]
117266142: nuclear factor of activated T-cells, cytoplasmic 1-like [K04446]
jun (117253294): transcription factor AP-1 [K04448]
june (117269419): junE proto-oncogene, AP-1 transcription factor subunit [K04448]
117271897: transcription factor AP-1-like [K04448]
tp53 (117246251): cellular tumor antigen p53 [K04451]
nlk2 (117259681): serine/threonine-protein kinase NLK isoform X1 [K04468; EC 2.7.11.24]
nlk1 (117268755): nemo-like kinase, type 1 [K04468; EC 2.7.11.24]
tcf7l1b (117253031): transcription factor 7-like 1-B isoform X1 [K04490]
117254049: transcription factor 7-like 1-B [K04490]
117269726: transcription factor 7-like 1-B [K04490]
tcf7l2 (117247028): transcription factor 7-like 2 isoform X1 [K04491]
lef1 (117255366): lymphoid enhancer-binding factor 1 isoform X1 [K04492]
ctnnbip1 (117258947): beta-catenin-interacting protein 1 (inhibitor of beta-catenin and Tcf-4) [K04493]
chd8 (117271875): chromodomain helicase DNA binding protein 8 [K04494; EC 5.6.2.-]
sox17 (117264502): transcription factor SOX-17 [K04495]
117247024: C-terminal binding protein [K04496; EC 1.1.1.428]
ctbp2a (117248340): C-terminal binding protein [K04496; EC 1.1.1.428]
ctbp1l (117261022): C-terminal binding protein [K04496; EC 1.1.1.428]
117261262: C-terminal binding protein [K04496; EC 1.1.1.428]
117252036: groucho [K04497]
tle3b (117253528): groucho [K04497]
tle2b (117253985): groucho [K04497]
tle2a (117254101): groucho [K04497]
tle3a (117262304): groucho [K04497]
117268830: groucho [K04497]
ep300a (117246714): histone acetyltransferase p300 isoform X1 [K04498; EC 2.3.1.48]
crebbpa (117255129): CREB-binding protein isoform X1 [K04498; EC 2.3.1.48]
crebbpb (117267836): CREB binding protein b isoform X1 [K04498; EC 2.3.1.48]
ep300b (117268829): histone acetyltransferase p300 isoform X1 [K04498; EC 2.3.1.48]
ruvbl1 (117257179): ruvB-like 1 [K04499; EC 5.6.2.4]
117252732: mothers against decapentaplegic homolog 4-like [K04501]
smad10a (117263121): mothers against decapentaplegic homolog 4 isoform X1 [K04501]
117265853: mothers against decapentaplegic homolog 4 [K04501]
smad4a (117270121): mothers against decapentaplegic homolog 4a [K04501]
ccnd1 (117257798): G1/S-specific cyclin-D1 [K04503]
117261946: G1/S-specific cyclin-D1 [K04503]
ppardb (117258310): peroxisome proliferator-activated receptor delta b [K04504]
psen1 (117267573): presenilin 1 [K04505; EC 3.4.23.-]
siah1 (117262555): E3 ubiquitin-protein ligase SIAH1 [K04506; EC 2.3.2.27]
cacybp (117271544): calcyclin binding protein [K04507]
tbl1x (117251427): transducin (beta)-like 1 [K04508]
tbl1xr1a (117253743): transducin (beta)-like 1 [K04508]
tbl1xr1b (117271963): transducin (beta)-like 1 [K04508]
117272519: vang-like protein 2 [K04510]
117249560: prickle [K04511]
prickle2b (117256252): prickle [K04511]
prickle3 (117257871): prickle [K04511]
117258946: prickle [K04511]
prickle1a (117262584): prickle [K04511]
daam2 (117266807): disheveled-associated activator of morphogenesis 2 isoform X1 [K04512]
daam1a (117267337): disheveled-associated activator of morphogenesis 1 [K04512]
daam1b (117270846): disheveled-associated activator of morphogenesis 1-like isoform X1 [K04512]
rhoca (117256806): ras homolog family member Ca [K04513]
117257391: transforming protein RhoA [K04513]
117257918: rho-related GTP-binding protein RhoA-D [K04513]
117258243: rho-related GTP-binding protein RhoA-C-like [K04513]
rhoab (117258264): rho-related GTP-binding protein RhoA-B [K04513]
rhoaa (117258873): rho-related GTP-binding protein RhoA-A [K04513]
camk2d1 (117246069): calcium/calmodulin-dependent protein kinase type II delta 1 chain isoform X1 [K04515; EC 2.7.11.17]
117247050: calcium/calmodulin-dependent protein kinase type II subunit gamma-like isoform X1 [K04515; EC 2.7.11.17]
camk2g2 (117248372): calcium/calmodulin-dependent protein kinase type II delta chain isoform X1 [K04515; EC 2.7.11.17]
camk2b1 (117252481): calcium/calmodulin-dependent protein kinase (CaM kinase) II beta 1 isoform X1 [K04515; EC 2.7.11.17]
camk2d2 (117256057): calcium/calmodulin-dependent protein kinase type II delta 2 chain isoform X1 [K04515; EC 2.7.11.17]
camk2a (117265015): calcium/calmodulin-dependent protein kinase type II subunit alpha isoform X1 [K04515; EC 2.7.11.17]
camk2b2 (117269440): calcium/calmodulin-dependent protein kinase type II subunit beta isoform X1 [K04515; EC 2.7.11.17]
celsr1a (117249316): cadherin EGF LAG seven-pass G-type receptor 1 isoform X1 [K04600]
117262718: cadherin EGF LAG seven-pass G-type receptor 1-like [K04600]
celsr2 (117256833): cadherin EGF LAG seven-pass G-type receptor 2 isoform X1 [K04601]
celsr3 (117258163): cadherin EGF LAG seven-pass G-type receptor 3 isoform X2 [K04602]
ror1 (117254402): inactive tyrosine-protein kinase transmembrane receptor ROR1 [K05122; EC 2.7.10.1]
ror2 (117270162): tyrosine-protein kinase transmembrane receptor ROR2 isoform X1 [K05123; EC 2.7.10.1]
ryk (117254247): tyrosine-protein kinase RYK isoform X1 [K05128; EC 2.7.10.1]
plcb3 (117245782): 1-phosphatidylinositol 4,5-bisphosphate phosphodiesterase beta-3 [K05858; EC 3.1.4.11]
117247302: phosphatidylinositol phospholipase C, beta [K05858; EC 3.1.4.11]
plcb2 (117266757): 1-phosphatidylinositol 4,5-bisphosphate phosphodiesterase beta-2 [K05858; EC 3.1.4.11]
plcb1l (117270860): phosphatidylinositol phospholipase C, beta [K05858; EC 3.1.4.11]
plcb4b (117271061): phosphatidylinositol phospholipase C, beta [K05858; EC 3.1.4.11]
117248246: calcineurin subunit B type 1 [K06268]
117250420: calcineurin subunit B type 1-like [K06268]
ppp3r1b (117255882): calcineurin subunit B type 1b [K06268]
rac2 (117254575): Ras-related C3 botulinum toxin substrate 2 [K07860]
rac3b (117247334): Ras-related C3 botulinum toxin substrate 3 [K07861]
gpc4 (117261042): glypican 4 [K08110]
lgr6 (117258105): leucine-rich repeat-containing G-protein coupled receptor 6 [K08399]
csnk1a1 (117260965): casein kinase I isoform X1 [K08957; EC 2.7.11.1]
csnk1e (117247435): casein kinase I [K08960; EC 2.7.11.1]
117268524: casein kinase I [K08960; EC 2.7.11.1]
117249418: G1/S-specific cyclin-D2 [K10151]
ccnd2a (117261646): G1/S-specific cyclin-D2 [K10151]
ccndx (117268238): G1/S-specific cyclin-D2 [K10151]
ccnd3 (117257102): G1/S-specific cyclin-D3 [K10152]
bambia (117264384): BMP and activin membrane-bound inhibitor (Xenopus laevis) homolog a [K10162]
sirt1 (117248701): NAD-dependent protein deacetylase sirtuin 1 [K11411; EC 2.3.1.286]
rnf43 (117263292): E3 ubiquitin-protein ligase RNF43 [K15694; EC 2.3.2.27]
znrf3 (117252647): E3 ubiquitin-protein ligase ZNRF3 [K16273; EC 2.3.2.27]
sost (117246653): sclerostin [K16834]
nfatc2b (117256929): nuclear factor of activated T-cells, cytoplasmic 2-like [K17332]
nfatc2a (117257667): nuclear factor of activated T-cells, cytoplasmic 2 isoform X1 [K17332]
nfatc3a (117253198): nuclear factor of activated T-cells, cytoplasmic 3 isoform X1 [K17333]
117261590: nuclear factor of activated T-cells, cytoplasmic 3-like [K17333]
nfatc4 (117271588): nuclear factor of activated T-cells, cytoplasmic 4 [K17334]
rock2a (117266968): rho-associated protein kinase 2 isoform X1 [K17388; EC 2.7.11.39]
117270871: rho-associated protein kinase 2-like isoform X1 [K17388; EC 2.7.11.39]
rspo1 (117265440): R-spondin 1 [K19471]
invs (117265797): inversin isoform X1 [K19626]
117254945: protein kinase C beta type-like isoform X1 [K19662; EC 2.7.11.13]
prkcbb (117268140): protein kinase C beta type isoform X1 [K19662; EC 2.7.11.13]
prkcg (117265709): protein kinase C alpha type [K19663; EC 2.7.11.13]
notum2 (117254911): O-palmitoleoyl-L-serine hydrolase [K19882; EC 3.1.1.98]
notum1b (117255584): O-palmitoleoyl-L-serine hydrolase [K19882; EC 3.1.1.98]
notum1a (117268926): O-palmitoleoyl-L-serine hydrolase [K19882; EC 3.1.1.98]
ankrd6a (117266660): ankyrin repeat domain-containing protein 6 [K21435]
ankrd6b (117270970): ankyrin repeat domain-containing protein 6 [K21435]
ccn4a (117263268): CCN family member 4 [K22471]
rspo4 (117256904): R-spondin 2 [K23097]
rspo2 (117265442): R-spondin 2 [K23097]
rspo3 (117265495): R-spondin 3 [K23098]
117270986: R-spondin 3 [K23098]
cby1 (117247555): protein chibby homolog 1 isoform X1 [K23402]
ctnnd2a (117265079): catenin delta-2 [K23491]
ctnnd2b (117272008): catenin delta-2 [K23491]
smad3a (117258017): mothers against decapentaplegic homolog 3 [K23605]
smad3b (117262313): mothers against decapentaplegic homolog 3b [K23605]
frzb (117251690): secreted frizzled-related protein 3 [K25481]
ccdc88c (117266995): protein Daple [K25811]
apcdd1l (117256510): protein APCDD1 [K25812]
117271434: protein APCDD1 [K25812]
117246789: leucine zipper putative tumor suppressor 2 [K26471]
lzts2a (117248457): leucine zipper putative tumor suppressor 2 [K26471]

This pathway is Wnt signaling pathway - Epinephelus lanceolatus (giant grouper).
KEGG pathway ely04310
Class: Environmental Information Processing > Signal transduction
